Organism: Indolivaga macrotermitis. Proteins placed by automatic annotation (unreviewed entries).

Other members. Genes: SAMN05444362_103263 (A0A1M4YUH5)

Pathway: UMP biosynthesis via salvage pathway (pyrimidine metabolism) in Indolivaga macrotermitis.
